Organism: Miscanthus sinensis
Source: MapMan bin assignment (PLAZA 5.0)

Genes assigned to this bin (2):
- Misin09G192000
- MisinT471800

MapMan bin: RNA biosynthesis > RNA polymerase II-dependent transcription > transcription elongation > PAF1C transcription initiation and elongation complex > component VIP3/SKI8
Identifier: 15.3.5.1.6
Parent bin: RNA biosynthesis > RNA polymerase II-dependent transcription > transcription elongation > PAF1C transcription initiation and elongation complex
